Organism: Clostridium oryzae. Proteins placed by automatic annotation (unreviewed entries).

Sub-pathway: AMP from ADP
Step 1 of 1: adenylate kinase (EC 2.7.4.3). Genes: adk_2 (CLORY_33800, A0A1V4IHC9), adk_1 (CLORY_27000, A0A1V4ILA4)
  AMP + ATP = 2 ADP [RHEA:12973]

Sub-pathway: AMP from adenine
Step 1 of 1: adenine phosphoribosyltransferase (EC 2.4.2.7). Genes: apt (CLORY_10930, A0A1V4IUX0)
  AMP + diphosphate = 5-phospho-alpha-D-ribose 1-diphosphate + adenine [RHEA:16609]

Pathway: AMP biosynthesis via salvage pathway (purine metabolism) in Clostridium oryzae.
